One subsystem of EMBL GEMs Stackebrandtia nassauensis DSM 44728, a genome-scale metabolic model of Stackebrandtia nassauensis DSM 44728: 95 reactions and 70 genes.
The model file names no subsystems; reactions are grouped by the subsystem or pathway that their identifiers have in BiGG, VMH, KEGG or MetaCyc, so a group may be only a fragment of its pathway.

1. Adenosine deaminase, EC 3.5.4.4
   Adenosine + H+ + H2O => Inosine + Ammonium  (cytosol)
   Genes: WP_013019323.1 or WP_041625134.1 or WP_052305095.1 or WP_086013261.1

2. Inosine hydrolase, EC 3.2.2.8
   H2O + Inosine => Hypoxanthine + D-Ribose  (cytosol)
   Genes: WP_013015935.1

3. Hypoxanthine dehydrogenase, EC 1.17.1.4
   H2O + Hypoxanthine + Nicotinamide adenine dinucleotide => H+ + Nicotinamide adenine dinucleotide - reduced + Xanthine  (cytosol)
   Genes: WP_013017794.1 or WP_013017796.1

4. Purine-nucleoside phosphorylase (Xanthosine), EC 2.4.2.1
   Phosphate + Xanthosine <=> Alpha-D-Ribose 1-phosphate + Xanthine  (cytosol)
   Genes: WP_013021330.1

5. Purine-nucleoside phosphorylase (Adenosine), EC 2.4.2.1
   Adenosine + Phosphate <=> Adenine + Alpha-D-Ribose 1-phosphate  (cytosol)
   Genes: WP_013021330.1

6. Adenine deaminase, EC 3.5.4.2
   Adenine + H+ + H2O => Hypoxanthine + Ammonium  (cytosol)
   Genes: WP_013018314.1

7. Hypoxanthine phosphoribosyltransferase (Hypoxanthine), EC 2.4.2.8
   Hypoxanthine + 5-Phospho-alpha-D-ribose 1-diphosphate => IMP + Diphosphate  (cytosol)
   Genes: WP_013016117.1

8. Purine-nucleoside phosphorylase (Inosine), EC 2.4.2.15
   Inosine + Phosphate <=> Hypoxanthine + Alpha-D-Ribose 1-phosphate  (cytosol)
   Genes: WP_013021330.1

9. Purine-nucleoside phosphorylase (Deoxyinosine), EC 2.4.2.4
   Deoxyinosine + Phosphate <=> 2-Deoxy-D-ribose 1-phosphate + Hypoxanthine  (cytosol)
   Genes: WP_013021330.1

10. Deoxyuridine phosphorylase, EC 2.4.2.4
   Deoxyuridine + Phosphate <=> 2-Deoxy-D-ribose 1-phosphate + Uracil  (cytosol)
   Genes: WP_013021330.1

11. Purine-nucleoside phosphorylase (Deoxyadenosine), EC 2.4.2.1
   Deoxyadenosine + Phosphate <=> 2-Deoxy-D-ribose 1-phosphate + Adenine  (cytosol)
   Genes: WP_013021330.1

12. Purine-nucleoside phosphorylase (Deoxyguanosine), EC 2.4.2.4
   Deoxyguanosine + Phosphate <=> 2-Deoxy-D-ribose 1-phosphate + Guanine  (cytosol)
   Genes: WP_013021330.1

13. Thymidine phosphorylase, EC 2.4.2.4
   Phosphate + Thymidine <=> 2-Deoxy-D-ribose 1-phosphate + Thymine  (cytosol)
   Genes: WP_041624595.1

14. Guanine deaminase, EC 3.5.4.3
   Guanine + H+ + H2O => Ammonium + Xanthine  (cytosol)
   Genes: WP_013017793.1 or WP_013018314.1

15. Xanthine dehydrogenase, EC 1.17.1.4
   H2O + Nicotinamide adenine dinucleotide + Xanthine => H+ + Nicotinamide adenine dinucleotide - reduced + Urate  (cytosol)
   Genes: WP_013016170.1 or WP_013017794.1 or WP_013017796.1

16. Guanine phosphoribosyltransferase, EC 2.4.2.8
   Guanine + 5-Phospho-alpha-D-ribose 1-diphosphate => GMP + Diphosphate  (cytosol)
   Genes: WP_013016117.1 or WP_013016753.1

17. Guanylate kinase (GMP:ATP), EC 2.7.4.8
   ATP + GMP <=> ADP + GDP  (cytosol)
   Genes: WP_013018399.1

18. Purine-nucleoside phosphorylase (Guanosine), EC 2.4.2.15
   Guanosine + Phosphate <=> Guanine + Alpha-D-Ribose 1-phosphate  (cytosol)
   Genes: WP_013021330.1

19. Adenine phosphoribosyltransferase, EC 2.4.2.8
   Adenine + 5-Phospho-alpha-D-ribose 1-diphosphate => AMP + Diphosphate  (cytosol)
   Genes: WP_013016753.1 or WP_041625288.1

20. Uracil phosphoribosyltransferase, EC 2.4.2.9
   5-Phospho-alpha-D-ribose 1-diphosphate + Uracil => Diphosphate + UMP  (cytosol)
   Genes: WP_013018391.1 or WP_041624531.1

21. 5'-nucleotidase (UMP), EC 3.1.3.5
   H2O + UMP => Phosphate + Uridine  (cytosol)
   Genes: WP_083787058.1

22. Uridine kinase  ATPUridine, EC 2.7.1.48
   ATP + Uridine => ADP + H+ + UMP  (cytosol)
   Genes: WP_013016130.1

23. UMP kinase, EC 2.7.4.4
   ATP + UMP <=> ADP + UDP  (cytosol)
   Genes: WP_013017462.1 or WP_013019640.1

24. Uridine kinase (GTP:Uridine), EC 2.7.1.48
   GTP + Uridine => GDP + H+ + UMP  (cytosol)
   Genes: WP_013016130.1

25. Adenylate kinase, EC 2.7.4.3
   AMP + ATP <=> 2 ADP  (cytosol)
   Genes: WP_013016488.1

26. Adentylate kinase (GTP), EC 2.7.4.4
   AMP + GTP <=> ADP + GDP  (cytosol)
   Genes: WP_013016488.1

27. Adenylate cyclase, EC 4.6.1.1
   ATP => CAMP + Diphosphate  (cytosol)
   Genes: WP_083787030.1 or WP_083787280.1

28. 3',5'-cyclic-nucleotide phosphodiesterase, EC 3.1.4.53
   CAMP + H2O => AMP + H+  (cytosol)
   Genes: WP_013021234.1 or WP_083787292.1

29. Adenosine kinase, EC 2.7.1.74
   Adenosine + ATP => ADP + AMP + H+  (cytosol)
   Genes: WP_013016488.1 or WP_013019367.1

30. AMP nucleosidase, EC 3.2.2.4
   AMP + H2O => Adenine + Alpha-D-Ribose 5-phosphate  (cytosol)
   Genes: WP_013018642.1

31. Ap4A synthetase, EC 2.7.7
   2 ATP + H+ => P1,P4-Bis(5'-adenosyl) tetraphosphate + Diphosphate  (cytosol)
   Genes: WP_013015357.1 or WP_013021498.1

32. Ap4A hydrolase, EC 3.6.1.41
   P1,P4-Bis(5'-adenosyl) tetraphosphate + H2O => 2 ADP + 2 H+  (cytosol)
   Genes: WP_013016203.1

33. ATP amine hydrolysis (spontaneous), EC 3.5.4.18
   ATP + H+ + H2O => ITP + Ammonium  (cytosol)
   Genes: none (spontaneous)

34. Adentylate kinase (ITP)
   AMP + ITP <=> ADP + IDP  (cytosol)
   Genes: WP_013016488.1

35. Nucleoside-triphosphatase (ITP), EC 3.6.1.5
   H2O + ITP => H+ + IDP + Phosphate  (cytosol)
   Genes: WP_013018377.1 or WP_013020399.1

36. Nucleoside triphosphate pyrophosphorylase (itp), EC 3.6.1.8
   H2O + ITP => H+ + IMP + Diphosphate  (cytosol)
   Genes: WP_013016819.1

37. Cytosine deaminase, EC 3.5.4.1
   Cytosine + H+ + H2O => Ammonium + Uracil  (cytosol)
   Genes: WP_013021182.1

38. Cytidine deaminase, EC 3.5.4.5
   Cytidine + H+ + H2O => Ammonium + Uridine  (cytosol)
   Genes: WP_013016635.1

39. ATP:cytidine 5'-phosphotransferase, EC 2.7.1.48
   ATP + Cytidine => ADP + CMP + H+  (cytosol)
   Genes: WP_013016130.1

40. Cytidine kinase (GTP), EC 2.7.1.48
   Cytidine + GTP => CMP + GDP + H+  (cytosol)
   Genes: WP_013016130.1

41. Cytidylate kinase (CMP), EC 2.7.4.25
   ATP + CMP <=> ADP + CDP  (cytosol)
   Genes: WP_013019640.1

42. Nucleoside-diphosphate kinase (ATP:CDP), EC 2.7.4.6
   ATP + CDP <=> ADP + CTP  (cytosol)
   Genes: WP_083787012.1

43. Nucleoside-triphosphatase (CTP), EC 3.6.1.5
   CTP + H2O => CDP + H+ + Phosphate  (cytosol)
   Genes: WP_013018377.1 or WP_013020399.1

44. Ribonucleoside-diphosphate reductase (CDP), EC 1.17.4.1
   CDP + Reduced thioredoxin => DCDP + H2O + Oxidized thioredoxin  (cytosol)
   Genes: WP_013017192.1 or WP_013017895.1 or WP_013019775.1 or (WP_052305330.1 and WP_083787246.1) or (WP_013016351.1 and WP_052305330.1 and WP_083787246.1)

45. Cytidylate kinase (dCMP), EC 2.7.4.25
   ATP + DCMP <=> ADP + DCDP  (cytosol)
   Genes: WP_013019640.1

46. Nucleoside-diphosphate kinase (ATP:dCDP), EC 2.7.4.6
   ATP + DCDP <=> ADP + DCTP  (cytosol)
   Genes: WP_083787012.1

47. DCTP deaminase, EC 3.5.4.13
   DCTP + H+ + H2O => DUTP + Ammonium  (cytosol)
   Genes: WP_013021111.1

48. DUTP diphosphatase, EC 3.6.1.23
   DUTP + H2O => DUMP + H+ + Diphosphate  (cytosol)
   Genes: WP_013017714.1 or WP_013019748.1 or WP_013021011.1

49. 5'-nucleotidase (dUMP), EC 3.1.3.89
   DUMP + H2O => Deoxyuridine + Phosphate  (cytosol)
   Genes: WP_083787058.1

50. Deoxyuridine kinase (ATP:Deoxyuridine), EC 2.7.1.21
   ATP + Deoxyuridine => ADP + DUMP + H+  (cytosol)
   Genes: WP_083787113.1

51. Thymidylate synthase, EC 2.1.1.45
   DUMP + 5,10-Methylenetetrahydrofolate => 7,8-Dihydrofolate + DTMP  (cytosol)
   Genes: WP_013019494.1

52. DTMP kinase, EC 2.7.4.9
   ATP + DTMP <=> ADP + DTDP  (cytosol)
   Genes: WP_013016127.1 or WP_013017610.1

53. Nucleoside-diphosphate kinase (ATP:dTDP), EC 2.7.4.6
   ATP + DTDP <=> ADP + DTTP  (cytosol)
   Genes: WP_083787012.1

54. Nucleoside triphosphate pyrophosphorylase (dttp), EC 3.6.1.19
   DTTP + H2O => DTMP + H+ + Diphosphate  (cytosol)
   Genes: WP_013017714.1 or WP_013021011.1

55. 5'-nucleotidase (dTMP), EC 3.1.3.89
   DTMP + H2O => Phosphate + Thymidine  (cytosol)
   Genes: WP_083787058.1

56. Thymidine kinase (ATP:thymidine), EC 2.7.1.21
   ATP + Thymidine => ADP + DTMP + H+  (cytosol)
   Genes: WP_083787113.1

57. Nucleoside-diphosphate kinase (ATP:dUDP), EC 2.7.4.6
   ATP + DUDP <=> ADP + DUTP  (cytosol)
   Genes: WP_083787012.1

58. Nucleoside triphosphate pyrophosphorylase (dctp), EC 3.6.1.65
   DCTP + H2O => DCMP + H+ + Diphosphate  (cytosol)
   Genes: WP_013017714.1 or WP_013020249.1 or WP_013021011.1 or WP_083786985.1

59. Nucleoside triphosphate pyrophosphorylase (ctp), EC 3.6.1.8
   CTP + H2O => CMP + H+ + Diphosphate  (cytosol)
   Genes: WP_013020249.1 or WP_013021011.1 or WP_083786985.1

60. Ribonucleoside-triphosphate reductase (CTP) (flavodoxin)
   CTP + Flavodoxin (reduced) - obsolete => DCTP + H2O + Flavodoxin (oxidized) - obsolete  (cytosol)

61. Deoxyadenosine deaminase, EC 3.5.4.4
   Deoxyadenosine + H+ + H2O => Deoxyinosine + Ammonium  (cytosol)
   Genes: WP_013019323.1 or WP_041625134.1 or WP_052305095.1

62. Diguanylate cyclase
   2 GTP => 2 Diphosphate + Cyclic diguanosine monophosphate  (cytosol)
   Genes: WP_013016585.1 or WP_013018928.1 or WP_013018929.1 or WP_013020085.1 or WP_013020349.1 or WP_013021137.1 or WP_013021613.1 or WP_083787292.1 or WP_086013296.1 or WP_086013328.1

63. GTP diphosphohydrolase, EC 3.6.1.5
   GTP + 2 H2O => GMP + 2 H+ + 2 Phosphate  (cytosol)
   Genes: WP_013019048.1

64. GTP amine hydrolysis (spontaneous)
   GTP + H+ + H2O => Ammonium + XTP  (cytosol)
   Genes: none (spontaneous)

65. Nucleoside triphosphate pyrophosphorylase (xtp), EC 3.6.1.66
   H2O + XTP => H+ + Diphosphate + Xanthosine 5'-phosphate  (cytosol)
   Genes: WP_013016819.1

66. Guanylate cyclase, EC 4.6.1.2
   GTP => 3',5'-Cyclic GMP + Diphosphate  (cytosol)
   Genes: WP_083787030.1

67. 3',5'-cyclic-nucleotide phosphodiesterase, EC 3.1.4.35
   3',5'-Cyclic GMP + H2O => GMP + H+  (cytosol)
   Genes: WP_013021234.1

68. Linear diguanylate phosphodiesterase
   H2O + 5-Phosphoguanylyl(3->5)guanosine => 2 GMP + H+  (cytosol)

69. Nucleoside-diphosphate kinase (ATP:GDP), EC 2.7.4.6
   ATP + GDP <=> ADP + GTP  (cytosol)
   Genes: WP_083787012.1

70. Nucleoside-diphosphate kinase (ATP:UDP), EC 2.7.4.6
   ATP + UDP <=> ADP + UTP  (cytosol)
   Genes: WP_083787012.1

71. Nucleoside triphosphate pyrophosphorylase (utp), EC 3.6.1.8
   H2O + UTP => H+ + Diphosphate + UMP  (cytosol)
   Genes: WP_013021011.1

72. Nicotinate-nucleotide adenylyltransferase, EC 2.7.7.18
   ATP + H+ + Nicotinate D-ribonucleotide <=> Deamino-NAD+ + Diphosphate  (cytosol)
   Genes: WP_013019702.1 or WP_013020678.1

73. 5'-nucleotidase (XMP), EC 3.1.3.5
   H2O + Xanthosine 5'-phosphate => Phosphate + Xanthosine  (periplasm)
   Genes: WP_013019490.1

74. 5'-nucleotidase (IMP), EC 3.1.3.5
   H2O + IMP => Inosine + Phosphate  (periplasm)
   Genes: WP_013019490.1

75. 5'-nucleotidase (UMP), EC 3.1.3.5
   H2O + UMP => Phosphate + Uridine  (periplasm)
   Genes: WP_013019490.1

76. 5'-nucleotidase (dCMP), EC 3.1.3.89
   DCMP + H2O => Deoxycytidine + Phosphate  (periplasm)
   Genes: WP_013019490.1

77. 5'-nucleotidase (CMP), EC 3.1.3.91
   CMP + H2O => Cytidine + Phosphate  (periplasm)
   Genes: WP_013019490.1

78. 5'-nucleotidase (dTMP), EC 3.1.3.89
   DTMP + H2O => Phosphate + Thymidine  (periplasm)
   Genes: WP_013019490.1

79. 5'-nucleotidase (dAMP), EC 3.1.3.89
   DAMP + H2O => Deoxyadenosine + Phosphate  (periplasm)
   Genes: WP_013019490.1

80. 5'-nucleotidase (AMP), EC 3.1.3.5
   AMP + H2O => Adenosine + Phosphate  (periplasm)
   Genes: WP_013019490.1

81. 5'-nucleotidase (dGMP), EC 3.1.3.89
   DGMP + H2O => Deoxyguanosine + Phosphate  (periplasm)
   Genes: WP_013019490.1

82. 5'-nucleotidase (GMP), EC 3.1.3.5
   GMP + H2O => Guanosine + Phosphate  (periplasm)
   Genes: WP_013019490.1

83. Nucleoside-triphosphatase (GTP), EC 3.6.5.6
   GTP + H2O => GDP + H+ + Phosphate  (cytosol)
   Genes: WP_013018377.1 or WP_013020399.1

84. Nucleoside triphosphate pyrophosphorylase (gtp), EC 3.6.1.8
   GTP + H2O => GMP + H+ + Diphosphate  (cytosol)
   Genes: WP_013016378.1 or WP_013020249.1 or WP_013021011.1

85. Nucleoside triphosphate pyrophosphorylase (atp), EC 3.6.1.8
   ATP + H2O => AMP + H+ + Diphosphate  (cytosol)
   Genes: WP_013021011.1

86. Ribonucleoside-diphosphate reductase (ADP), EC 1.17.4.1
   ADP + Reduced thioredoxin => DADP + H2O + Oxidized thioredoxin  (cytosol)
   Genes: WP_013017192.1 or WP_013017895.1 or WP_013019775.1 or (WP_052305330.1 and WP_083787246.1) or (WP_013016351.1 and WP_052305330.1 and WP_083787246.1)

87. Deoxyadenylate kinase, EC 2.7.4.3
   ATP + DAMP <=> ADP + DADP  (cytosol)
   Genes: WP_013016488.1 or WP_013021623.1

88. Nucleoside-diphosphate kinase (ATP:dADP), EC 2.7.4.6
   ATP + DADP <=> ADP + DATP  (cytosol)
   Genes: WP_083787012.1

89. Nucleoside triphosphate pyrophosphorylase (datp), EC 3.6.1.19
   DATP + H2O => DAMP + H+ + Diphosphate  (cytosol)
   Genes: WP_013017213.1 or WP_013021011.1

90. Ribonucleoside-diphosphate reductase (GDP), EC 1.17.4.1
   GDP + Reduced thioredoxin => DGDP + H2O + Oxidized thioredoxin  (cytosol)
   Genes: WP_013017192.1 or WP_013017895.1 or WP_013019775.1 or (WP_052305330.1 and WP_083787246.1) or (WP_013016351.1 and WP_052305330.1 and WP_083787246.1)

91. Deoxyguanylate kinase (dGMP:ATP), EC 2.7.4.8
   ATP + DGMP <=> ADP + DGDP  (cytosol)
   Genes: WP_013018399.1

92. Nucleoside-diphosphate kinase (ATP:dGDP), EC 2.7.4.6
   ATP + DGDP <=> ADP + DGTP  (cytosol)
   Genes: WP_083787012.1

93. Nucleoside triphosphate pyrophosphorylase (dgtp), EC 3.6.1.19
   DGTP + H2O => DGMP + H+ + Diphosphate  (cytosol)
   Genes: WP_013016378.1 or WP_013020249.1 or WP_013021011.1

94. Ribonucleoside-diphosphate reductase (UDP), EC 1.17.4.1
   Reduced thioredoxin + UDP => DUDP + H2O + Oxidized thioredoxin  (cytosol)
   Genes: WP_013017192.1 or WP_013017895.1 or WP_013019775.1 or (WP_052305330.1 and WP_083787246.1) or (WP_013016351.1 and WP_052305330.1 and WP_083787246.1)

95. Xanthosine hydrolase, EC 3.2.2.1
   H2O + Xanthosine => D-Ribose + Xanthine  (cytosol)
   Genes: WP_013015935.1

Genes: WP_013019323.1, WP_041625134.1, WP_052305095.1, WP_086013261.1, WP_013018314.1, WP_013016488.1, WP_083787030.1, WP_083787280.1, WP_013019367.1, WP_013016753.1, WP_041625288.1, WP_013018642.1, WP_013016203.1, WP_013015357.1, WP_013021498.1, WP_013021182.1, WP_013016635.1, WP_013016130.1, WP_013019640.1, WP_013021623.1, WP_013021111.1, WP_013018399.1, WP_013016585.1, WP_013018928.1, WP_013018929.1, WP_013020085.1, WP_013020349.1, WP_013021137.1, WP_013021613.1, WP_083787292.1, WP_086013296.1, WP_086013328.1, WP_013016127.1, WP_013017610.1, WP_083787113.1, WP_013021330.1, WP_013017714.1, WP_013019748.1, WP_013021011.1, WP_013019048.1, WP_013017793.1, WP_013016117.1, WP_013017794.1, WP_013017796.1, WP_013015935.1, WP_083787012.1, WP_013019702.1, WP_013020678.1, WP_083787058.1, WP_013019490.1, WP_013018377.1, WP_013020399.1, WP_013016378.1, WP_013020249.1, WP_013016819.1, WP_083786985.1, WP_013017213.1, WP_013021234.1, WP_013017192.1, WP_013017895.1, WP_013019775.1, WP_052305330.1, WP_083787246.1, WP_013016351.1, WP_041624595.1, WP_013019494.1, WP_013017462.1, WP_013018391.1, WP_041624531.1, WP_013016170.1

Subsystem: Nucleotide Salvage Pathway